Phytohormone action > brassinosteroid > perception and signal transduction
Physcomitrium patens, MapMan bin assignment (PLAZA 5.0)

Identifier: 11.3.2
Parent bin: Phytohormone action > brassinosteroid
Child terms with annotated genes: Phytohormone action > brassinosteroid > perception and signal transduction > receptor complex (11); Phytohormone action > brassinosteroid > perception and signal transduction > protein phosphatase (BSU/BSL) (6); Phytohormone action > brassinosteroid > perception and signal transduction > transcription factor (BES/BZR) (4)

Phytohormone action > brassinosteroid > perception and signal transduction > receptor complex (11):
- LOC112273665 (serine/threonine-protein kinase BSK1)
- LOC112274216 (serine/threonine-protein kinase BSK5)
- LOC112275080 (serine/threonine-protein kinase BSK5)
- LOC112275529 (serine/threonine-protein kinase BSK1)
- LOC112278174 (LRR receptor kinase BAK1)
- LOC112280019 (LRR receptor kinase BAK1)
- LOC112285799 (LRR receptor kinase BAK1)
- LOC112286030 (serine/threonine-protein kinase BSK1)
- LOC112289240 (LRR receptor kinase BAK1)
- LOC112294931 (serine/threonine-protein kinase BSK1)
- LOC112295808 (serine/threonine-protein kinase BSK6)

Phytohormone action > brassinosteroid > perception and signal transduction > protein phosphatase (BSU/BSL) (6):
LOC112282668, LOC112283566, LOC112287721, Pp3c1_18520, LOC112287603, LOC112293331

Phytohormone action > brassinosteroid > perception and signal transduction > transcription factor (BES/BZR) (4):
LOC112273435, LOC112282261, LOC112276030, LOC112283296
